Organism: Oryza sativa ssp. indica
Source: MapMan bin assignment (PLAZA 5.0)

Genes assigned to this bin (1):
- OsR498G0204605500.01

MapMan bin: Lipid metabolism > sphingolipid biosynthesis > ketosphinganine reductase (TSC10)
Identifier: 5.4.3
Parent bin: Lipid metabolism > sphingolipid biosynthesis
